Lipoic Acid Metabolism (SMP0381659)

Organism: Sutterella parvirubra YIT 11816
Category: Metabolite Pathway / Metabolic
Propagated by homology from SMP0000793

Proteins:
Acyl-[acyl-carrier-protein]--UDP-N-acetylglucosamine O-acyltransferase; Long-chain-fatty-acid--CoA ligase; ATP synthase epsilon chain

Genes in the diagram:
lpxA, HMPREF9440_00705, atpC

Compounds and other labels in the diagram:
(R)-lipoic acid; 5'-Deoxyadenosine; a [lipoyl-carrier protein]-L-lysine; Adenosine monophosphate; Adenosine triphosphate; a holo-[acyl-carrier protein]; an unsulfurated [sulfur carrier]; a sulfurated [sulfur carrier]; Caprylic acid; Hydrogen Ion; L-Methionine; lipoate; Lipoyl-AMP; Magnesium; Octanoyl-[acyl-carrier protein]; Oxidized ferredoxin; Protein N6-(lipoyl)lysine; Protein N6-(octanoyl)lysine; Pyrophosphate; Reduced ferredoxin; S-Adenosylmethionine

Summary:
Lipoic acid metabolism starts with caprylic acid being introduced into the cytoplasm, however, no transporter has been identified yet. i) Once caprylic acid is in the cytoplasm, it can react with a holo-acp through an ATP-driven 2-acylglycerophosphoethanolamine acyltransferase/acyl-ACP synthetase resulting in pyrophosphate, AMP, and octanoyl-[acp]. The latter compound can also be obtained from palmitate biosynthesis. ii) Octanoyl-acp then interacts with a lipoyl-carrier protein L-lysine through an octanoyltransferase resulting in a hydrogen ion, a holo-acyl-acp, and an N6-(octanoyl)lysine. iii) N6-(octanoyl)lysine reacts with an S-adenosylmethionine, a sulfurated[sulfur carrier], and a reduced ferredoxin through a lipoate-protein ligase A, resulting in a 5-deoxyadenosine, an L-methionine, an unsulfurated [sulfur carrier], oxidized ferredoxin, and protein N6-(octanoyl)lysine. Caprylic acid can also interact with ATP and a lipoyl-carrier protein-L-lysine through a lipoate-protein ligase A resulting in an AMP, pyrophosphate, hydrogen ion, and protein N6-(octanoyl)lysine. The latter compound reacts with an S-adenosylmethionine, a sulfurated[sulfur carrier] and a reduced ferredoxin through a lipoate-protein ligase A, resulting in a 5-deoxyadenosine, an L-methionine, an unsulfurated [sulfur carrier], oxidized ferredoxin, and a protein N6-(octanoyl)lysine. R-Lipoic acid can be absorbed from the environment, as seen in studies by Morris TW. In this pathway, the lipoyl-protein ligase LplA utilizes pre-existing lipoate that has been imported from outside the cell, and thus catalyzes a salvage pathway. Lipoic acid interacts with ATP and hydrogen ion through a lipoyl-protein ligase A, resulting in a pyrophosphate and a lipoyl-AMP (lipoyl-adenylate). This compound then interacts with a lipoyl-carrier protein-L-lysine through a lipoate-protein ligase A resulting in an AMP, a hydrogen ion, and a protein N6-(lipoyl) lysine. It has been suggested that the conversion of octanoylated-domains into lipoylated ones described in this pathway may be a type of a repair pathway, activated only if the other lipoate biosynthetic pathways are malfunctioning.